Other glycan degradation - Roseimaritima multifibrata
KEGG pathway rml00511
Organism: Roseimaritima multifibrata (Prokaryotes > Bacteria > Planctomycetota > Roseimaritima)
The steps and any description are KEGG's general ones. This genome's genes are matched to them by orthology.
Class: Metabolism > Glycan biosynthesis and metabolism

Genes
* nedA (FF011L_05180): Sialidase precursor [K01186; EC 3.2.1.18]
